Ubiquinone biosynthesis in Martelella mediterranea DSM 17316 MACL11

Genome GCF_002043005.1 (Alphaproteobacteria); 4 of 9 orthologous groups present.

- UbiA, 4-hydroxybenzoate polyprenyltransferase (COG0382; EC 2.5.1.39): Mame_RS10945 (WP_018067577.1, 317 aa)
- UbiH, 2-polyprenyl-6-methoxyphenol hydroxylase (COG0654; EC 1.14.13.240): Mame_RS00600 (WP_018063447.1, 379 aa), Mame_RS00715 (WP_018063424.1, 571 aa), Mame_RS01760 (WP_018064651.1, 585 aa), Mame_RS03365 (WP_018065731.1, 759 aa), Mame_RS05045 (WP_079920696.1, 413 aa), Mame_RS14550 (WP_018063215.1, 372 aa), Mame_RS15745 (WP_018064130.1, 394 aa), Mame_RS17485 (WP_018066335.1, 389 aa), Mame_RS23315 (WP_018063962.1, 579 aa), Mame_RS23340 (WP_018063967.1, 541 aa)
- AarF, Probable protein kinase of UbiI (COG0661): Mame_RS21730 (WP_018063571.1, 528 aa)
- UbiG, 2-polyprenyl-6-hydroxyphenol methylase (COG2227; EC 2.1.1.222): Mame_RS04360 (WP_018067453.1, 250 aa), Mame_RS06665 (WP_018065258.1, 1427 aa), Mame_RS08200 (WP_018066222.1, 204 aa)
Not found in this genome: UbiC (COG3161), UbiD (COG0043), UbiX (COG0163), COQ7 (COG2941), COQ4 (COG5031)
